Heme O biosynthesis in Janibacter melonis

Class: Porphyrin-containing compound metabolism. Proteins placed by automatic annotation (unreviewed entries).

Sub-pathway: heme O from protoheme
Step 1 of 1: heme o synthase (EC 2.5.1.141). Genes: ctaB (AWH69_12270, A0A176QCF5)
  heme b + (2E,6E)-farnesyl diphosphate + H2O = Fe(II)-heme o + diphosphate [RHEA:28070]
